Photosynthesis > photophosphorylation > chlororespiration > NADH dehydrogenase-like (NDH) complex > subcomplex B
Pisum sativum, MapMan bin assignment (PLAZA 5.0)

Identifier: 1.1.8.1.3
Parent bin: Photosynthesis > photophosphorylation > chlororespiration > NADH dehydrogenase-like (NDH) complex
Child terms with annotated genes: Photosynthesis > photophosphorylation > chlororespiration > NADH dehydrogenase-like (NDH) complex > subcomplex B > component PnsB1/NDF1 (1); Photosynthesis > photophosphorylation > chlororespiration > NADH dehydrogenase-like (NDH) complex > subcomplex B > component PnsB2/NDF2 (1); Photosynthesis > photophosphorylation > chlororespiration > NADH dehydrogenase-like (NDH) complex > subcomplex B > component PnsB3/NDF4 (1); Photosynthesis > photophosphorylation > chlororespiration > NADH dehydrogenase-like (NDH) complex > subcomplex B > component PnsB4/NDF6 (1); Photosynthesis > photophosphorylation > chlororespiration > NADH dehydrogenase-like (NDH) complex > subcomplex B > component PnsB5/NDH18 (1)

Photosynthesis > photophosphorylation > chlororespiration > NADH dehydrogenase-like (NDH) complex > subcomplex B > component PnsB1/NDF1 (1):
Psat7g260240

Photosynthesis > photophosphorylation > chlororespiration > NADH dehydrogenase-like (NDH) complex > subcomplex B > component PnsB2/NDF2 (1):
- Psat3g089080

Photosynthesis > photophosphorylation > chlororespiration > NADH dehydrogenase-like (NDH) complex > subcomplex B > component PnsB3/NDF4 (1):
Psat1g005360

Photosynthesis > photophosphorylation > chlororespiration > NADH dehydrogenase-like (NDH) complex > subcomplex B > component PnsB4/NDF6 (1):
- Psat5g201280

Photosynthesis > photophosphorylation > chlororespiration > NADH dehydrogenase-like (NDH) complex > subcomplex B > component PnsB5/NDH18 (1):
Psat6g102120
